Pentose and glucuronate interconversion in Kushneria avicenniae

Class: Carbohydrate metabolism. Proteins placed by automatic annotation (unreviewed entries).

Member: mannonate dehydratase (EC 4.2.1.8). Genes: uxuA (SAMN05421848_0966, A0A1I1I243)
  D-mannonate = 2-dehydro-3-deoxy-D-gluconate + H2O [RHEA:20097]
